Tetrahydrobiopterin biosynthesis in Heterorhabditis bacteriophora

Class: Cofactor biosynthesis. Proteins placed by automatic annotation (unreviewed entries).

Other members. Genes: A0A1I7WP60
